Organism: Oryzihumus leptocrescens. Proteins placed by automatic annotation (unreviewed entries).

Member: glycerol-3-phosphate dehydrogenase [NAD(P)(+)] (EC 1.1.1.94); glycerol-3-phosphate dehydrogenase (NAD(+)) (EC 1.1.1.8). Genes: gpsA (FB474_2600, A0A542ZLG8)
  sn-glycerol 3-phosphate + NAD(+) = dihydroxyacetone phosphate + NADH + H(+) [RHEA:11092]
  sn-glycerol 3-phosphate + NADP(+) = dihydroxyacetone phosphate + NADPH + H(+) [RHEA:11096]

Pathway: glycerophospholipid metabolism (membrane lipid metabolism) in Oryzihumus leptocrescens.
